FAD biosynthesis in Streptomyces jumonjinensis

Class: Cofactor biosynthesis. Proteins placed by automatic annotation (unreviewed entries).

Sub-pathway: FAD from FMN
Step 1 of 1: FAD synthase (EC 2.7.7.2); riboflavin kinase (EC 2.7.1.26). Genes: FF041_05980 (A0A646KBU9)
  FMN + ATP + H(+) = FAD + diphosphate [RHEA:17237]
  riboflavin + ATP = FMN + ADP + H(+) [RHEA:14357]
